A KEGG organism pathway
Organism: Bombus impatiens (common eastern bumble bee) (Eukaryotes > Animals > Insects > Hymenoptera)
Genes are placed on KEGG's reference pathway by orthology. The organism may not use every step.

[Interactions and regulation (reference wiring, genes placed by orthology)]
por activates Wnt6 group (Wnt6, Wnt10, wg, 100743798 [WNT4], 100747561 [WNT5], 100741405 [WNT7], 100746902 [WNT11]).
Wnt6 group activates fz2/fz and arr.
arr binds fz2/fz.
fz2/fz acts indirectly on dsh.
dsh inhibits 100747625 [GSK3B].
dsh binds CkIIalpha/CkIIbeta.
100747625 [GSK3B] inhibits 100743524 [CTNNB1] by phosphorylation.
100743524 [CTNNB1] activates 100745788 [TCF7L2].
100745788 [TCF7L2] induces expression of Myc, Jra and CycD.
Notum inhibits Wnt6 group.
Pka-C1/105682024 [PKA] binds Psn.
Pka-C1/105682024 [PKA] inhibits 100747625 [GSK3B].
Pka-C1/105682024 [PKA] phosphorylates 100743524 [CTNNB1].
Psn activates 100743524 [CTNNB1].
CkIalpha binds Axn and 100743524 [CTNNB1].
Axn binds 100746962 [CSNK1E], dsh, 100747625 [GSK3B], 100744104 [APC] and 100743524 [CTNNB1].
100744104 [APC] binds 100743524 [CTNNB1] and dsh.
100746656 [MAP3K7] phosphorylates nmo.
nmo inhibits 100745788 [TCF7L2] by phosphorylation.
Sirt1 inhibits 100743524 [CTNNB1].
pont binds 100745788 [TCF7L2] and 100743524 [CTNNB1].
Med activates 100745788 [TCF7L2].
100747609 [EP300] binds 100745788 [TCF7L2].
shf inhibits Wnt6 group.
100749316 [BAMBI] activates arr and fz2/fz by binding.
100749316 [BAMBI] activates dsh.
100744989 [APCDD1] inhibits Wnt6 group and arr.
nkd activates dsh.
nkd inhibits dsh.
dsh acts indirectly on Mtl/Rac1/100750136 [RAC1].
dsh binds Vang and 100744620 [PRICKLE].
100744620 [PRICKLE] binds Vang.
Mtl/Rac1/100750136 [RAC1] activates bsk.
100744104 [APC] binds SkpA.
SkpA binds 100742324 [TBL1].
100742324 [TBL1] binds 100744104 [APC].
100742324 [TBL1] ubiquitinates 100743524 [CTNNB1].
100748470 [SIAH1] binds 100742154 [CACYBP] and 100743524 [CTNNB1].
100742154 [CACYBP] binds SkpA.
slmb ubiquitinates 100743524 [CTNNB1].
slmb binds SkpA.
SkpA binds Cul1.
Cul1 binds Roc1a.
CtBP inhibits 100745788 [TCF7L2].
gro/100740780 [GRO]/100740902 [GRO] inhibits 100745788 [TCF7L2].
p120ctn inhibits 100745788 [TCF7L2].
Rho1 acts indirectly on bsk.
Rho1 dissociates from DAAM.
DAAM binds dsh.
100746902 [WNT11] activates fz2/fz.
fz2/fz binds dlp, Ror/100746731 [ROR1] and dnt/100742592 [RYK].
100747561 [WNT5] activates fz2/fz.
fz2/fz acts indirectly on Plc21C/100740167 [PLCB]/100745742 [PLCB].
Plc21C/100740167 [PLCB]/100745742 [PLCB] is linked to CaMKII, 100747656 [PPP3C]/100749634 [PPP3R] and Pkc53E via Calcium cation.

[Genes]
por (100740785): protein-serine O-palmitoleoyltransferase porcupine isoform X1 [K00181; EC 2.3.1.250]
wg (100748497): protein Wnt-1 [K03209]
100743798: protein Wnt-1-like isoform X1 [K00408]
100747561: protein Wnt-5b isoform X2 [K00444]
Wnt6 (100745430): protein Wnt-6 isoform X2 [K00445]
100741405: protein Wnt-7b-like isoform X1 [K00572]
Wnt10 (100742836): protein Wnt-10a [K01357]
100746902: protein Wnt-11b-2-like isoform X1 [K01384]
Notum (100743784): palmitoleoyl-protein carboxylesterase NOTUM [K19882; EC 3.1.1.98]
shf (100746683): protein shifted [K01691]
dally (100741307): division abnormally delayed protein [K02306]
rk (100740071): lutropin-choriogonadotropic hormone receptor isoform X1 [K08399]
fz (100742935): frizzled-7-B [K02432]
fz2 (100744444): frizzled-2 [K02375]
arr (100748621): low-density lipoprotein receptor-related protein 6 [K03068]
100749316: BMP and activin membrane-bound inhibitor homolog [K10162]
100744989: protein APCDD1-like [K25812]
100746962: casein kinase I isoform X1 [K08960; EC 2.7.11.1]
dsh (100747477): segment polarity protein dishevelled homolog DVL-3 isoform X4 [K02353]
CkIIalpha (100745536): casein kinase II subunit alpha isoform X1 [K03097; EC 2.7.11.1]
CkIIbeta (100750200): casein kinase II subunit beta isoform X3 [K03115]
nkd (100747713): uncharacterized protein LOC100747713 [K03213]
100747625: glycogen synthase kinase-3 beta isoform X5 [K03083; EC 2.7.11.26]
100743524: armadillo segment polarity protein isoform X2 [K02105]
Axn (100745962): axin isoform X1 [K02157]
100744104: uncharacterized protein LOC100744104 isoform X1 [K02085]
CkIalpha (100746961): casein kinase I [K08957; EC 2.7.11.1]
100745788: uncharacterized protein LOC100745788 isoform X1 [K04491]
Cby (100745872): protein chibby homolog 1 [K23402]
100743225: colorectal mutant cancer protein [K26734]
Sirt1 (100750085): NAD-dependent protein deacetylase sirtuin-1 isoform X1 [K11411; EC 2.3.1.286]
CtBP (100743504): C-terminal-binding protein [K04496; EC 1.1.1.428]
100740780: protein groucho-like [K04497]
100740902: protein groucho-like isoform X1 [K04497]
gro (100744796): protein groucho [K04497]
p120ctn (100750096): catenin delta-2 isoform X7 [K23491]
100747609: histone acetyltransferase p300 isoform X1 [K04498; EC 2.3.1.48]
pont (100747904): ruvB-like 1 [K04499; EC 5.6.2.4]
Med (100745462): mothers against decapentaplegic homolog 4 isoform X1 [K04501]
Smox (100740756): mothers against decapentaplegic homolog 3 [K23605]
100746656: mitogen-activated protein kinase kinase kinase 7 [K04427; EC 2.7.11.25]
nmo (100748253): serine/threonine-protein kinase NLK [K04468; EC 2.7.11.24]
Myc (100749108): transcriptional regulator Myc-2-like [K04377]
Jra (100750048): transcription factor AP-1 [K04448]
CycD (100744328): G1/S-specific cyclin-D2 [K10151]
Psn (100747205): presenilin-1 isoform X1 [K04505; EC 3.4.23.-]
Pka-C1 (100746977): cAMP-dependent protein kinase catalytic subunit [K04345; EC 2.7.11.11]
105682024: cAMP-dependent protein kinase catalytic subunit-like [K04345; EC 2.7.11.11]
100748470: E3 ubiquitin-protein ligase SIAH1 [K04506; EC 2.3.2.27]
100742154: calcyclin-binding protein [K04507]
SkpA (100743026): S-phase kinase-associated protein 1 [K03094]
100742324: F-box-like/WD repeat-containing protein TBL1XR1 [K04508]
slmb (100744475): beta-TrCP isoform X1 [K03362]
Cul1 (100744502): cullin-1 [K03347]
Roc1a (100750218): RING-box protein 1A [K03868; EC 2.3.2.32]
dlp (100746016): glypican-4 [K08110]
100746731: muscle, skeletal receptor tyrosine protein kinase-like isoform X2 [K05122; EC 2.7.10.1]
Ror (100749595): tyrosine-protein kinase transmembrane receptor Ror isoform X1 [K05122; EC 2.7.10.1]
dnt (100742216): tyrosine-protein kinase Drl-like isoform X1 [K05128; EC 2.7.10.1]
100742592: tyrosine-protein kinase Drl [K05128; EC 2.7.10.1]
Vang (100746503): vang-like protein 2 [K04510]
100744620: LOW QUALITY PROTEIN: protein prickle-like [K04511]
DAAM (100746211): disheveled-associated activator of morphogenesis 1 isoform X1 [K04512]
Rho1 (100740548): ras-like GTP-binding protein Rho1 isoform X1 [K04513]
Mtl (100743585): ras-related C3 botulinum toxin substrate 1 [K04392]
Rac1 (100744787): ras-related protein Rac1 [K04392]
100750136: ras-like GTP-binding protein RhoL [K04392]
bsk (100740816): stress-activated protein kinase JNK isoform X1 [K04440; EC 2.7.11.24]
100740167: 1-phosphatidylinositol 4,5-bisphosphate phosphodiesterase isoform X2 [K05858; EC 3.1.4.11]
Plc21C (100741416): 1-phosphatidylinositol 4,5-bisphosphate phosphodiesterase classes I and II isoform X1 [K05858; EC 3.1.4.11]
100745742: 1-phosphatidylinositol 4,5-bisphosphate phosphodiesterase [K05858; EC 3.1.4.11]
CaMKII (100745387): calcium/calmodulin-dependent protein kinase type II alpha chain isoform X29 [K04515; EC 2.7.11.17]
100747656: serine/threonine-protein phosphatase 2B catalytic subunit alpha isoform isoform X3 [K04348; EC 3.1.3.16]
100749634: calcineurin subunit B type 2 [K06268]
Pkc53E (100746615): protein kinase C, brain isozyme isoform X1 [K02677; EC 2.7.11.13]

[Compounds on the reference map, across all species]
Calcium cation

The pathway described above: Wnt signaling pathway - Bombus impatiens (common eastern bumble bee)
KEGG pathway bim04310
Class: Environmental Information Processing > Signal transduction

Wnt proteins are secreted morphogens that are required for basic developmental processes, such as cell-fate specification, progenitor-cell proliferation and the control of asymmetric cell division, in many different species and organs. There are at least three different Wnt pathways: the canonical pathway, the planar cell polarity (PCP) pathway and the Wnt/Ca2+ pathway. In the canonical Wnt pathway, the major effect of Wnt ligand binding to its receptor is the stabilization of cytoplasmic beta-catenin through inhibition of the bea-catenin degradation complex. Beta-catenin is then free to enter the nucleus and activate Wnt-regulated genes through its interaction with TCF (T-cell factor) family transcription factors and concomitant recruitment of coactivators. Planar cell polarity (PCP) signaling leads to the activation of the small GTPases RHOA (RAS homologue gene-family member A) and RAC1, which activate the stress kinase JNK (Jun N-terminal kinase) and ROCK (RHO-associated coiled-coil-containing protein kinase 1) and leads to remodelling of the cytoskeleton and changes in cell adhesion and motility. WNT-Ca2+ signalling is mediated through G proteins and phospholipases and leads to transient increases in cytoplasmic free calcium that subsequently activate the kinase PKC (protein kinase C) and CAMKII (calcium calmodulin mediated kinase II) and the phosphatase calcineurin.

[Related pathways]
Ubiquitin mediated proteolysis; TGF-beta signaling pathway
